A KEGG organism pathway
Organism: Methylorubrum populi (Prokaryotes > Bacteria > Alphaproteobacteria > Methylorubrum)
Projected from a reference pathway through KEGG orthologs, so not all of it need apply to this organism.

[Interactions and regulation (reference wiring, genes placed by orthology)]
- Mpop_1702 [MMAB] activates Cob(II)alamin by binding.
- Cobamide coenzyme activates Mpop_2345 [MUT]/Mpop_5337 [MUT].
- Cobamide coenzyme binds Mpop_0374 [MMAA].
- Mpop_0374 [MMAA] binds Mpop_2345 [MUT]/Mpop_5337 [MUT].

[Genes]
- Mpop_1702: ATP--cobalamin adenosyltransferase [K00798; EC 2.5.1.17]
- Mpop_0374: LAO/AO transport system ATPase [K07588; EC 3.6.5.-]
- Mpop_2345: Methylmalonyl-CoA mutase [K01847; EC 5.4.99.2]
- Mpop_5337: methylmalonyl-CoA mutase, large subunit [K01847; EC 5.4.99.2]
- Mpop_1638: methionine synthase [K00548; EC 2.1.1.13]

This pathway is Cobalamin transport and metabolism - Methylorubrum populi.
KEGG pathway mpo04980
Class: Organismal Systems > Digestive system
